Flp/Tad pili in Candidatus Berkelbacteria bacterium

Genome GCA_016432565.1 (Other_Bacteria); 1 of 12 orthologous groups present.

- TadD, Flp/Tad pilus assembly pilotin TadD, contains TPR repeats (COG5010): HZB70_00165 (QQG49995.1, 214 aa)
Not found in this genome: CpaA (COG4960), CpaB (COG3745), CpaC (COG4964), CpaE (COG4963), CpaF (COG4962), Flp (COG3847), RcpB (COG6008), TadB (COG4965), TadC (COG2064), TadE (COG4961), TadF (COG6007)
